# Propanoate metabolism - Streptomyces cynarae
KEGG pathway scyn00640
Organism: Streptomyces cynarae (Prokaryotes > Bacteria > Actinomycetota > Streptomyces)
Derived from the reference map by orthology, which does not show that the pathway is active here.
Class: Metabolism > Carbohydrate metabolism

Propanoyl-CoA metabolism, propanoyl-CoA => succinyl-CoA (module M00741, partly present)
1. Propanoyl-CoA => (S)-Methylmalonyl-CoA. ATP + Propanoyl-CoA + HCO3- <=> ADP + Orthophosphate + (S)-Methylmalonyl-CoA (R01859, EC 6.4.1.3). Catalysed by acetyl-CoA/propionyl-CoA/long-chain acyl-CoA carboxylase, biotin carboxylase, biotin carboxyl carrier protein: N8I84_24980; propionyl-CoA/long-chain acyl-CoA carboxylase carboxyl transferase subunit: N8I84_25005; acyl-CoA carboxylase epsilon subunit: N8I84_25000.
2. (S)-Methylmalonyl-CoA <=> (R)-Methylmalonyl-CoA. (R)-Methylmalonyl-CoA <=> (S)-Methylmalonyl-CoA (R02765, EC 5.1.99.1). Catalysed by methylmalonyl-CoA/ethylmalonyl-CoA epimerase: N8I84_01000, mce (N8I84_27290).
3. (R)-Methylmalonyl-CoA <=> Succinyl-CoA (R00833, EC 5.4.99.2). Catalysed by methylmalonyl-CoA mutase, N-terminal domain: N8I84_24740.

Further reactions
  Propanoyl-CoA <=> Propenoyl-CoA. Propanoyl-CoA + Oxygen <=> Propenoyl-CoA + Hydrogen peroxide (R12356, EC 1.3.3.6). Catalysed by acyl-CoA oxidase: N8I84_17755.
  Propenoyl-CoA <=> 3-Hydroxypropionyl-CoA. 3-Hydroxypropionyl-CoA <=> Propenoyl-CoA + H2O (R03045, EC 4.2.1.17). Catalysed by enoyl-CoA hydratase: N8I84_03730, N8I84_27575; 3-hydroxyacyl-CoA dehydrogenase / enoyl-CoA hydratase / 3-hydroxybutyryl-CoA epimerase: N8I84_34125.
  3-Oxopropanoate => Acetyl-CoA. 3-Oxopropanoate + CoA + NAD+ <=> Acetyl-CoA + CO2 + NADH + H+ (R00705, EC 1.2.1.18, 1.2.1.27). Catalysed by malonate-semialdehyde dehydrogenase (acetylating) / methylmalonate-semialdehyde dehydrogenase: mmsA (N8I84_15010), N8I84_32260.
  3-Oxopropanoate => Acetyl-CoA. 3-Oxopropanoate + CoA + NADP+ <=> Acetyl-CoA + CO2 + NADPH + H+ (R00706, EC 1.2.1.18). Catalysed by malonate-semialdehyde dehydrogenase (acetylating) / methylmalonate-semialdehyde dehydrogenase: mmsA, N8I84_32260.
  (Z)-But-2-ene-1,2,3-tricarboxylate <=> (2S,3R)-3-Hydroxybutane-1,2,3-tricarboxylate. (2S,3R)-3-Hydroxybutane-1,2,3-tricarboxylate <=> (Z)-But-2-ene-1,2,3-tricarboxylate + H2O (R04425, EC 4.2.1.99). Catalysed by aconitate hydratase A / 2-methylisocitrate dehydratase: acnA (N8I84_30195).
  Propanoyl-CoA <=> Propionyladenylate. Propionyladenylate + CoA <=> AMP + Propanoyl-CoA (R00926, EC 6.2.1.1). Catalysed by acetyl-CoA synthetase: acs (N8I84_22315), N8I84_31305.
  Propionyladenylate <=> Propanoate. ATP + Propanoate <=> Diphosphate + Propionyladenylate (R01354, EC 6.2.1.1). Catalysed by acetyl-CoA synthetase: acs, N8I84_31305.
  Propanoate <=> Propanoyl-CoA. ATP + Propanoate + CoA <=> ADP + Orthophosphate + Propanoyl-CoA (R00920, EC 6.2.1.13). Catalysed by acetate---CoA ligase (ADP-forming): N8I84_18340.
  Propanoyl phosphate <=> Propanoyl-CoA. Propanoyl-CoA + Orthophosphate <=> Propanoyl phosphate + CoA (R00921, EC 2.3.1.8). Catalysed by phosphate acetyltransferase: pta (N8I84_27395).
  Thiamin diphosphate + 2-Oxobutanoate => 2-(alpha-Hydroxypropyl)thiamine diphosphate. 2-Oxobutanoate + Thiamin diphosphate <=> 2-(alpha-Hydroxypropyl)thiamine diphosphate + CO2 (R10996, EC 1.2.4.4). Catalysed by 2-oxoisovalerate dehydrogenase E1 component subunit alpha: pdhA (N8I84_21105), pdhA (N8I84_21155); 2-oxoisovalerate dehydrogenase E1 component subunit beta: N8I84_21110, N8I84_21160.
  2-(alpha-Hydroxypropyl)thiamine diphosphate + Enzyme N6-(lipoyl)lysine <=> Enzyme N6-(S-propyldihydrolipoyl)lysine + Thiamin diphosphate (R10997, EC 1.2.4.4). Catalysed by 2-oxoisovalerate dehydrogenase E1 component subunit alpha: pdhA; 2-oxoisovalerate dehydrogenase E1 component subunit beta: N8I84_21110, N8I84_21160.
  Enzyme N6-(S-propyldihydrolipoyl)lysine => Enzyme N6-(dihydrolipoyl)lysine + Propanoyl-CoA. Propanoyl-CoA + Enzyme N6-(dihydrolipoyl)lysine <=> CoA + Enzyme N6-(S-propyldihydrolipoyl)lysine (R10998, EC 2.3.1.168). Catalysed by 2-oxoisovalerate dehydrogenase E2 component (dihydrolipoyl transacylase): N8I84_21115, N8I84_21165.
  Enzyme N6-(dihydrolipoyl)lysine => Enzyme N6-(lipoyl)lysine. Enzyme N6-(dihydrolipoyl)lysine + NAD+ <=> Enzyme N6-(lipoyl)lysine + NADH + H+ (R07618, EC 1.8.1.4). Catalysed by dihydrolipoyl dehydrogenase: lpdA (N8I84_12095), lpdA (N8I84_34495).
  Propanoate <=> Propanoyl phosphate. ATP + Propanoate <=> ADP + Propanoyl phosphate (R01353, EC 2.7.2.1). Catalysed by acetate kinase: N8I84_27390, N8I84_35550.
  beta-Alanine <=> 3-Oxopropanoate. beta-Alanine + 2-Oxoglutarate <=> 3-Oxopropanoate + L-Glutamate (R00908, EC 2.6.1.19). Catalysed by 4-aminobutyrate aminotransferase: N8I84_06105, N8I84_32005; 4-aminobutyrate aminotransferase / (S)-3-amino-2-methylpropionate transaminase / 5-aminovalerate transaminase: gabT (N8I84_28640).
  Acetyl-CoA => Malonyl-CoA. ATP + Acetyl-CoA + HCO3- <=> ADP + Orthophosphate + Malonyl-CoA (R00742, EC 6.4.1.2). Catalysed by acetyl-CoA/propionyl-CoA/long-chain acyl-CoA carboxylase, biotin carboxylase, biotin carboxyl carrier protein: N8I84_24980.
  (S)-Methylmalonate semialdehyde => Propanoyl-CoA. (S)-Methylmalonate semialdehyde + CoA + NAD+ <=> Propanoyl-CoA + CO2 + NADH + H+ (R00935, EC 1.2.1.27). Catalysed by malonate-semialdehyde dehydrogenase (acetylating) / methylmalonate-semialdehyde dehydrogenase: mmsA, N8I84_32260.
  Succinate <=> Succinyl-CoA. ATP + Succinate + CoA <=> ADP + Orthophosphate + Succinyl-CoA (R00405, EC 6.2.1.5). Catalysed by succinyl-CoA synthetase alpha subunit: sucD (N8I84_24480), sucD (N8I84_32840); succinyl-CoA synthetase beta subunit: sucC (N8I84_24475), sucC (N8I84_32835).
